One subsystem of AGORA2 Desulfomicrobium orale DSM 12838, a genome-scale metabolic model of Desulfomicrobium orale DSM 12838, version 2.01: 3 reactions and 2 genes.

reaction | equation | compartment | EC | gene rule | PMID
Dimethylallyltranstransferase | Dimethylallyl diphosphate + Isopentenyl diphosphate => Geranyl diphosphate + Diphosphate | cytosol | 2.5.1.1 | unknown genes and AXF15_RS10095 and unknown gene | -
Geranyltranstransferase | Geranyl diphosphate + Isopentenyl diphosphate => Farnesyl diphosphate + Diphosphate | cytosol | 2.5.1.10 | unknown gene and AXF15_RS10095 and unknown genes | -
Farnesyltranstransferase (Trans, Trans, Cis-Geranylgeranyl Diphosphate-Generating) | Farnesyl diphosphate + Isopentenyl diphosphate => Diphosphate + trans,trans,cis-Geranylgeranyl diphosphate | cytosol | 2.5.1.- | AXF15_RS11135 | -

Subsystem: Cholesterol metabolism